Organism: Hymenobacter metallicola. Proteins placed by automatic annotation (unreviewed entries).

Sub-pathway: L-leucine from 3-methyl-2-oxobutanoate
Step 2 of 4: 3-isopropylmalate dehydratase (EC 4.2.1.33). Genes: leuD (E5K02_11020, A0A4Z0QD10), leuC (E5K02_11025, A0A4Z0QE19)
  (2R,3S)-3-isopropylmalate = (2S)-2-isopropylmalate [RHEA:32287]
Step 3 of 4: 3-isopropylmalate dehydrogenase (EC 1.1.1.85). Genes: leuB (E5K02_11015, A0A4Z0QA80)
  (2R,3S)-3-isopropylmalate + NAD(+) = 4-methyl-2-oxopentanoate + CO2 + NADH [RHEA:32271]
Step 4 of 4: branched-chain-amino-acid transaminase (EC 2.6.1.42). Genes: E5K02_21710 (A0A4Z0Q086), ilvE (E5K02_11060, A0A4Z0QC43)
  L-isoleucine + 2-oxoglutarate = (S)-3-methyl-2-oxopentanoate + L-glutamate [RHEA:24801]
  L-valine + 2-oxoglutarate = 3-methyl-2-oxobutanoate + L-glutamate [RHEA:24813]
  L-leucine + 2-oxoglutarate = 4-methyl-2-oxopentanoate + L-glutamate [RHEA:18321]

Pathway: L-leucine biosynthesis (amino-acid biosynthesis) in Hymenobacter metallicola.
